Cyanoamino acid metabolism - Actinosynnema mirum
KEGG pathway ami00460
Organism: Actinosynnema mirum (Prokaryotes > Bacteria > Actinomycetota > Actinosynnema)
Derived from the reference map by orthology, which does not show that the pathway is active here.
Class: Metabolism > Metabolism of other amino acids

Reactions
3-Cyano-L-alanine => gamma-Glutamyl-beta-cyanoalanine. 3-Cyano-L-alanine + L-Glutamate <=> gamma-Glutamyl-beta-cyanoalanine + H2O (R03970, EC 2.3.2.2). Catalysed by gamma-glutamyltranspeptidase / glutathione hydrolase: Amir_0049, Amir_5232.
3-Aminopropiononitrile => gamma-Glutamyl-beta-aminopropiononitrile. 3-Aminopropiononitrile + L-Glutamate <=> gamma-Glutamyl-beta-aminopropiononitrile + H2O (R03971, EC 2.3.2.2). Catalysed by gamma-glutamyltranspeptidase / glutathione hydrolase: Amir_0049, Amir_5232.
Dhurrin => (S)-4-Hydroxymandelonitrile. Dhurrin + H2O <=> (S)-4-Hydroxymandelonitrile + beta-D-Glucose (R10035, EC 3.2.1.21). Catalysed by beta-glucosidase: Amir_2168, Amir_2978, Amir_4612, Amir_4872, Amir_4963; beta-glucosidase: Amir_0033, Amir_1683, Amir_1788.
Glycine <=> L-Serine. 5,10-Methylenetetrahydrofolate + Glycine + H2O <=> Tetrahydrofolate + L-Serine (R00945, EC 2.1.2.1). Catalysed by glycine hydroxymethyltransferase: Amir_5659.
Prunasin => Mandelonitrile. Prunasin + H2O <=> Mandelonitrile + D-Glucose (R02558, EC 3.2.1.21). Catalysed by beta-glucosidase: Amir_2168, Amir_2978, Amir_4612, Amir_4872, Amir_4963; beta-glucosidase: Amir_0033, Amir_1683, Amir_1788.
Amygdalin => Prunasin. Prunasin + D-Glucose <=> Amygdalin + H2O (R02985, EC 3.2.1.21). Catalysed by beta-glucosidase: Amir_2168, Amir_2978, Amir_4612, Amir_4872, Amir_4963; beta-glucosidase: Amir_0033, Amir_1683, Amir_1788.
Lotaustralin => (2R)-2-Hydroxy-2-methylbutanenitrile. Lotaustralin + H2O <=> (2R)-2-Hydroxy-2-methylbutanenitrile + beta-D-Glucose (R10039, EC 3.2.1.21). Catalysed by beta-glucosidase: Amir_2168, Amir_2978, Amir_4612, Amir_4872, Amir_4963; beta-glucosidase: Amir_0033, Amir_1683, Amir_1788.
Linamarin => Acetone cyanohydrin. Linamarin + H2O <=> Acetone cyanohydrin + beta-D-Glucose (R10040, EC 3.2.1.21). Catalysed by beta-glucosidase: Amir_2168, Amir_2978, Amir_4612, Amir_4872, Amir_4963; beta-glucosidase: Amir_0033, Amir_1683, Amir_1788.
